Oxidoreductases: acting on paired donors, with incorporation or reduction of molecular oxygen. The oxygen incorporated need not be derived from O2 (EC 1.14) in the metabolic network rhea_LISMO of Listeria monocytogenes serovar 1/2a (strain ATCC BAA-679 / EGD-e)

- heme oxygenase (biliverdin-producing): 3 reduced [NADPH--hemoprotein reductase] + heme b + 3 O2 <=> 3 oxidized [NADPH--hemoprotein reductase] + Fe(2+) + biliverdin IXalpha + CO + 3 H2O [generic compartment 1]. Genes: lmo0484. EC 1.14.14.18
